5-phospho-alpha-D-ribose 1-diphosphate biosynthesis in Ramazzottius varieornatus

Class: Metabolic intermediate biosynthesis. Proteins placed by automatic annotation (unreviewed entries).

Sub-pathway: 5-phospho-alpha-D-ribose 1-diphosphate from D-ribose 5-phosphate (route I)
Step 1 of 1: ribose-phosphate diphosphokinase (EC 2.7.6.1). Genes: RvY_03408-1 (RvY_03408, A0A1D1UV09)
  D-ribose 5-phosphate + ATP = 5-phospho-alpha-D-ribose 1-diphosphate + AMP + H(+) [RHEA:15609]
